Pyrimidine biosynthesis in Microbacterium testaceum StLB037

Genome GCF_000202635.1 (Actinomycetota); 9 of 10 orthologous groups present.

- PyrB, Asparta (COG0540; Hte carbamoyltransferase, catalytic subunit): MTES_RS17540 (WP_013586622.1, 322 aa)
- AllB, Dihydroorotase (COG0044; EC 3.5.2.3): MTES_RS06480 (WP_043361117.1, 444 aa), MTES_RS14430 (WP_013586013.1, 480 aa), MTES_RS17545 (WP_013586623.1, 440 aa)
  (S)-dihydroorotate + H2O = N-carbamoyl-L-aspartate + H(+)
- PyrD, Dihydroorotate dehydrogenase (COG0167; EC 1.3.5.2): MTES_RS00430 (WP_013583179.1, 341 aa)
  (S)-dihydroorotate + a quinone = orotate + a quinol
- PyrE, Orotate phosphoribosyltransferase (COG0461; EC 2.4.2.10): MTES_RS08785 (WP_013584891.1, 192 aa)
  orotidine 5'-phosphate + diphosphate = orotate + 5-phospho-alpha-D-ribose 1-diphosphate
- PyrF, Orotidine-5'-phosphate decarboxylase (COG0284; EC 4.1.1.23): MTES_RS17565 (WP_013586627.1, 286 aa)
  orotidine 5'-phosphate + H(+) = UMP + CO2
- Adk, Adenylate kinase (COG0563; EC 2.7.4.3): MTES_RS04405 (WP_013583995.1, 198 aa), MTES_RS10855 (WP_013585301.1, 185 aa)
  AMP + ATP = 2 ADP
- PyrH, Uridylate kinase (COG0528; EC 2.7.4.22): MTES_RS16190 (WP_013586362.1, 239 aa)
  UMP + ATP = UDP + ADP
- Ndk, Nucleoside diphosphate kinase (COG0105; EC 2.7.4.6): MTES_RS16575 (WP_013586434.1, 138 aa)
  (1) a ribonucleoside 5'-diphosphate + ATP = a ribonucleoside 5'-triphosphate + ADP. (2) a 2'-deoxyribonucleoside 5'-diphosphate + ATP = a 2'-deoxyribonucleoside 5'-triphosphate + ADP
- PyrG, CTP synthase (UTP-ammonia lyase) (COG0504; EC 6.3.4.2): MTES_RS10700 (WP_013585268.1, 566 aa)
  UTP + L-glutamine + ATP + H2O = CTP + L-glutamate + ADP + phosphate + 2 H(+)
Not found in this genome: PyrC (COG0418)
